# Secondary metabolism > phenolics > flavonoid biosynthesis > dihydroflavonols > flavanone 3-hydroxylase

Organism: Tripterygium wilfordii
Source: MapMan bin assignment (PLAZA 5.0)

Genes assigned to this bin (2):
- TWI09G1391
- TWI53G0595

Identifier: 9.2.2.5.3
Parent bin: Secondary metabolism > phenolics > flavonoid biosynthesis > dihydroflavonols
